Vesicle trafficking > exocytic trafficking > exocytosis regulation > Exocyst-associated SCD complex > component SCD1
Amborella trichopoda, MapMan bin assignment (PLAZA 5.0)

Identifier: 22.5.2.1.1
Parent bin: Vesicle trafficking > exocytic trafficking > exocytosis regulation > Exocyst-associated SCD complex

Genes assigned to this bin (1):
- ATR0322G035
